Murein Biosynthesis in Anaerotruncus rubiinfantis MT15
Subsystem of EMBL GEMs Anaerotruncus rubiinfantis MT15, a genome-scale metabolic model of Anaerotruncus rubiinfantis MT15. It holds 11 reactions and 4 genes.
The model file names no subsystems; reactions are grouped by the subsystem or pathway that their identifiers have in BiGG, VMH, KEGG or MetaCyc, so a group may be only a fragment of its pathway.

- H2O + Two linked disacharide pentapeptide and tripeptide murein units (uncrosslinked, middle of chain) => D-Alanine + Two linked disacharide tetrapeptide and tripeptide murein units (uncrosslinked, middle of chain) in the periplasm. Murein D,D-carboxypeptidase (murein5p3p) (periplasm) (EC 3.4.16.4), encoded by BN4275_RS01750.
- 2 Undecaprenyl-diphospho-N-acetylmuramoyl-(N-acetylglucosamine)-L-ala-D-glu-meso-2,6-diaminopimeloyl-D-ala-D-ala [cytosol] => 2 H+ [cytosol] + 2 Undecaprenyl diphosphate [cytosol] + Two linked disacharide pentapeptide murein units (uncrosslinked, middle of chain) [periplasm]. Murein polymerizing transglycosylase, encoded by BN4275_RS02640 or BN4275_RS10015.
- Two linked disacharide pentapeptide murein units (uncrosslinked, middle of chain) => D-Alanine + Two disacharide linked murein units, pentapeptide crosslinked tetrapeptide (A2pm->D-ala) (middle of chain) in the periplasm. Murein crosslinking transpeptidase 1A:(A2pm->D-ala) (periplasm), encoded by BN4275_RS01215 or BN4275_RS10015.
- H2O + Two disacharide linked murein units, pentapeptide crosslinked tetrapeptide (A2pm->D-ala) (middle of chain) => D-Alanine + Two disacharide linked murein units, tetrapeptide corsslinked tetrapeptide (A2pm->D-ala) (middle of chain) in the periplasm. Murein D,D-carboxypeptidase (murein5px4p) (periplasm) (EC 3.4.16.4), encoded by BN4275_RS01750.
- Two linked disacharide pentapeptide murein units (uncrosslinked, middle of chain) => D-Alanyl-D-alanine + Two disacharide linked murein units, pentapeptide corsslinked tripeptide (A2pm->A2pm) (middle of chain) in the periplasm. Murein crosslinking transpeptidase 1B:(A2pm->A2pm) (periplasm), encoded by BN4275_RS01215 or BN4275_RS10015.
- H2O + Two disacharide linked murein units, pentapeptide corsslinked tripeptide (A2pm->A2pm) (middle of chain) => D-Alanyl-D-alanine + Two disacharide linked murein units, tripeptide crosslinked tripeptide (A2pm->A2pm) (middle of chain) in the periplasm. Murein L,D-carboxypeptidase (murein5px3p) (periplasm) (EC 3.4.17.13), no gene assigned.
- H2O + Two linked disacharide pentapeptide murein units (uncrosslinked, middle of chain) => D-Alanine + Two linked disacharide pentapeptide and tetrapeptide murein units (uncrosslinked, middle of chain) in the periplasm. Murein D,D-carboxypeptidase (murein5p5p) (periplasm) (EC 3.4.16.4), encoded by BN4275_RS01750.
- H2O + Two linked disacharide pentapeptide and tetrapeptide murein units (uncrosslinked, middle of chain) => D-Alanine + Two linked disacharide tetrapeptide murein units (uncrosslinked, middle of chain) in the periplasm. Murein D,D-carboxypeptidase (murein5p4p) (periplasm) (EC 3.4.16.4), encoded by BN4275_RS01750.
- Undecaprenyl-diphospho-N-acetylmuramoyl-(N-acetylglucosamine)-L-ala-D-glu-meso-2,6-diaminopimeloyl-D-ala-D-ala [cytosol] + Two linked disacharide pentapeptide murein units (uncrosslinked, middle of chain) [periplasm] => H+ [cytosol] + Undecaprenyl diphosphate [cytosol] + Three linked disacharide pentapeptide murein units (uncrosslinked, middle of chain) [periplasm]. Murein polymerizing transglycosylase 2 (three linked units), encoded by BN4275_RS10015.
- Three linked disacharide pentapeptide murein units (uncrosslinked, middle of chain) => 2 D-Alanine + Three disacharide linked murein units (pentapeptide crosslinked tetrapeptide (A2pm->D-ala) tetrapeptide corsslinked tetrapeptide (A2pm->D-ala)) (middle of chain) in the periplasm. Murein crosslinking transpeptidase 1A:(A2pm->D-ala) (periplasm), encoded by BN4275_RS01215 or BN4275_RS10015.
- H2O + Three disacharide linked murein units (pentapeptide crosslinked tetrapeptide (A2pm->D-ala) tetrapeptide corsslinked tetrapeptide (A2pm->D-ala)) (middle of chain) => D-Alanine + Three disacharide linked murein units (tetrapeptide crosslinked tetrapeptide (A2pm->D-ala) & tetrapeptide corsslinked tetrapeptide (A2pm->D-ala)) (middle of chain) in the periplasm. Murein D,D-carboxypeptidase (murein5px4px4p) (periplasm) (EC 3.4.16.4), encoded by BN4275_RS01750.

Genes: BN4275_RS01215, BN4275_RS10015, BN4275_RS01750, BN4275_RS02640